One subsystem of Gemmobacter-aquarius (paromita98/RECONSTRUCTION-OF-GENOME-SCALE-METABOLIC-MODEL), a genome-scale metabolic model of Paragemmobacter aquarius: 8 reactions and 1 gene.

1. L-Tryptophan decarboxy-lyase, EC 4.1.1.28, 4.1.1.26, 4.1.1.27
   H+ + L-Tryptophan → CO2 + Tryptamine  (cytosol)

2. L-phenylalanine carboxy-lyase (phenylethylamine-forming), EC 4.1.1.28, 4.1.1.26, 4.1.1.27
   H+ + L-Phenylalanine → CO2 + Phenethylamine  (cytosol)

3. L-tyrosine carboxy-lyase (tyramine-forming), EC 4.1.1.28, 4.1.1.26, 4.1.1.27
   H+ + L-Tyrosine → CO2 + Tyramine  (cytosol)

4. 3,4-Dihydroxy-L-phenylalanine carboxy-lyase, EC 4.1.1.28, 4.1.1.26, 4.1.1.27
   H+ + L-Dopa → CO2 + Dopamine  (cytosol)

5. 5-Hydroxy-L-tryptophan decarboxy-lyase, EC 4.1.1.28, 4.1.1.26, 4.1.1.27
   H+ + 5-Hydroxy-L-tryptophan → CO2 + Serotonin  (cytosol)

6. S-Adenosyl-L-homocysteine:N-acetylserotonin O-methyltransferase, EC 2.1.1.4
   S-Adenosyl-L-methionine + N-Acetylserotonin ⇌ H+ + S-Adenosyl-homocysteine + Melatonin  (cytosol)
   Genes: NZ_CP028918_1_1138758_1139780

7. S-Adenosyl-L-methionine:N-acetylserotonin O-methyltransferase, EC 2.1.1.4
   S-Adenosyl-L-methionine + 5-Hydroxyindoleacetate ⇌ H+ + S-Adenosyl-homocysteine + 5-Methoxyindoleacetate  (cytosol)
   Genes: NZ_CP028918_1_1138758_1139780

8. 5-Hydroxykynurenamine decarboxy-lyase, EC 4.1.1.28, 4.1.1.26, 4.1.1.27
   H+ + 5-Hydroxykynurenine → CO2 + 5-Hydroxykynurenamine  (cytosol)

Subsystem: serotonin and melatonin biosynthesis